A KEGG organism pathway
Organism: Clostridioides difficile 630 (Prokaryotes > Bacteria > Clostridia > Clostridioides)
Genes are placed on KEGG's reference pathway by orthology. The organism may not use every step.

Reaction sequence 1 (genes listed for only part of it):
1. GTP => 2,5-Diamino-6-(5-phospho-D-ribosylamino)pyrimidin-4(3H)-one. GTP + 4 H2O <=> Formate + 2,5-Diamino-6-(5-phospho-D-ribosylamino)pyrimidin-4(3H)-one + 2 Orthophosphate (R00425, EC 3.5.4.25). Catalysed by 3,4-dihydroxy 2-butanone 4-phosphate synthase / GTP cyclohydrolase II: ribBA (CDIF630_01883).
2. 2,5-Diamino-6-(5-phospho-D-ribosylamino)pyrimidin-4(3H)-one => 5-Amino-6-(5'-phosphoribosylamino)uracil. 2,5-Diamino-6-(5-phospho-D-ribosylamino)pyrimidin-4(3H)-one + H2O <=> 5-Amino-6-(5'-phosphoribosylamino)uracil + Ammonia (R03459, EC 3.5.4.26). Catalysed by diaminohydroxyphosphoribosylaminopyrimidine deaminase / 5-amino-6-(5-phosphoribosylamino)uracil reductase: ribD (CDIF630_01885).
3. 5-Amino-6-(5'-phosphoribosylamino)uracil => 5-Amino-6-(5'-phospho-D-ribitylamino)uracil. 5-Amino-6-(5'-phospho-D-ribitylamino)uracil + NADP+ <=> 5-Amino-6-(5'-phosphoribosylamino)uracil + NADPH + H+ (R03458, EC 1.1.1.193). Catalysed by diaminohydroxyphosphoribosylaminopyrimidine deaminase / 5-amino-6-(5-phosphoribosylamino)uracil reductase: ribD.
4. 5-Amino-6-(5'-phospho-D-ribitylamino)uracil => 5-Amino-6-(1-D-ribitylamino)uracil. Reaction R07280. No gene is listed for this step.
5. New starting compound: D-Ribulose 5-phosphate => L-3,4-Dihydroxybutan-2-one 4-phosphate. D-Ribulose 5-phosphate <=> L-3,4-Dihydroxybutan-2-one 4-phosphate + Formate (R07281, EC 4.1.99.12). Catalysed by 3,4-dihydroxy 2-butanone 4-phosphate synthase / GTP cyclohydrolase II: ribBA.
6. 5-Amino-6-(1-D-ribitylamino)uracil + L-3,4-Dihydroxybutan-2-one 4-phosphate => 6,7-Dimethyl-8-(D-ribityl)lumazine. 5-Amino-6-(1-D-ribitylamino)uracil + L-3,4-Dihydroxybutan-2-one 4-phosphate <=> 6,7-Dimethyl-8-(D-ribityl)lumazine + 2 H2O + Orthophosphate (R04457, EC 2.5.1.78). Catalysed by 6,7-dimethyl-8-ribityllumazine synthase: ribH (CDIF630_01882).
7. 6,7-Dimethyl-8-(D-ribityl)lumazine => Riboflavin. 2 6,7-Dimethyl-8-(D-ribityl)lumazine <=> Riboflavin + 5-Amino-6-(1-D-ribitylamino)uracil (R00066, EC 2.5.1.9). Catalysed by riboflavin synthase: ribE (CDIF630_01884).
8. Riboflavin => FMN. ATP + Riboflavin <=> ADP + FMN (R00549, EC 2.7.1.26). Catalysed by riboflavin kinase / FMN adenylyltransferase: ribF (CDIF630_01471).
9. FMN => FAD. ATP + FMN <=> Diphosphate + FAD (R00161, EC 2.7.7.2). Catalysed by riboflavin kinase / FMN adenylyltransferase: ribF.

Further reactions:
* Dimethylallyl diphosphate => Dimethylallyl phosphate. Dimethylallyl diphosphate + H2O <=> Dimethylallyl phosphate + Orthophosphate (R12896, EC 3.6.1.-). Catalysed by ADP-ribose diphosphatase: nudF (CDIF630_01369), CDIF630_01962.
* Prenol => Dimethylallyl phosphate. Prenol + ATP <=> Dimethylallyl phosphate + ADP (R12897, EC 2.7.1.-). Catalysed by hydroxyethylthiazole kinase: thiM (CDIF630_01775).

This pathway is Riboflavin metabolism - Clostridioides difficile 630.
KEGG pathway pdc00740
Class: Metabolism > Metabolism of cofactors and vitamins
